Organism: Prunus mume
Source: PlantRegMap
Method: promoter scan with the factor's binding motif, no further support

Genes with the motif in their promoter (444):
LOC107880284, LOC103337965, LOC103326126, LOC103344101, LOC103334565, LOC103341503, LOC103329733, LOC103323116, LOC103340288, LOC103323827, LOC103331153, LOC103338919, LOC103329824, LOC103325301, LOC103324321, LOC103338025, LOC103327067, LOC103330798, LOC103344329, LOC103322833, LOC103337566, LOC103320586, LOC103331231, LOC107880075, LOC103337042,
LOC103343515, LOC103342798, LOC103327746, LOC103340199, LOC103321109, LOC103327570, LOC103324499, LOC103338814, LOC103338356, LOC103333548, LOC103329065, LOC103319755, LOC103320159, LOC103321699, LOC103328263, LOC103342230, LOC103329448, LOC103319011, LOC103332973, LOC103320160, LOC103323999, LOC103335411, LOC103326337, LOC103342638, LOC103327369,
LOC103337102, LOC103320710, LOC103340173, LOC107880468, LOC103335787, LOC103327495, LOC103343972, LOC103320587, LOC103338204, LOC103325199, LOC103318667, LOC103336826, LOC103322353, LOC103337158, LOC103332076, LOC103338063, LOC103320684, LOC103338051, LOC103342411, LOC103326767, LOC103331270, LOC103333143, LOC103321127, LOC103332610, LOC103328510,
LOC103326257, LOC103333075, LOC103344618, LOC103319143, LOC103319967, LOC103338645, LOC103331738, LOC103324139, LOC103343669, LOC103329540, LOC103328422, LOC103319814, LOC103324395, LOC103332193, LOC103326808, LOC103334890, LOC103325407, LOC103323946, LOC103339463, LOC103327260, LOC103341391, LOC103344619, LOC103331030, LOC103335911, LOC103337901,
LOC103340881, LOC103329279, LOC103343726, LOC103343952, LOC103319336, LOC103335589, LOC103329090, LOC107882065, LOC103334200, LOC103340640, LOC103340158, LOC103322142, LOC103336415, LOC103323197, LOC103322894, LOC103332776, LOC103335767, LOC103320894, LOC103342464, LOC103322947, LOC103321118, LOC103320477, LOC107880671, TRNAT-UGU, LOC103324572,
LOC103334768, LOC103336172, LOC103322444, LOC103340419, LOC103342800, LOC103320679, LOC103326423, LOC103341428, LOC103337610, LOC103340792, LOC103332327, LOC103323313, LOC103339465, LOC103340126, LOC103319043, LOC103341790, LOC103335238, LOC103332486, LOC103341715, LOC103318849, LOC103340929, LOC103327183, LOC103343748, LOC103332402, LOC107880712,
LOC103331346, LOC103336080, LOC103325941, LOC103326892, LOC103324140, LOC103331980, LOC103333087, LOC103320716, LOC103321375, LOC103340034, LOC103340310, LOC103336498, LOC103327874, LOC103333564, LOC103328720, LOC103334526, LOC103323824, LOC103320133, LOC103323003, LOC103329020, LOC103321741, LOC103333878, LOC103318852, LOC103330771, LOC103329430,
LOC103327162, LOC103335033, LOC107881017, LOC103335043, LOC103330997, LOC103326925, LOC103328035, LOC103333544, LOC103319148, LOC103319212, LOC103335636, LOC103334414, LOC103340908, LOC103341217, LOC103320470, LOC103334000, LOC107881681, LOC103339754, LOC103336598, LOC103322751, LOC103340729, LOC103330973, LOC103318783, LOC103342188, LOC103341114,
LOC103339453, LOC103341134, LOC103337002, LOC103338205, LOC103323883, LOC103328416, LOC103336015, LOC103326672, LOC103327449, LOC107880875, LOC103333209, LOC103322299, LOC103326658, LOC103340639, LOC103337846, LOC103319345, LOC103337807, LOC103323630, LOC103321470, LOC103331602, LOC107881423, LOC103335982, LOC103342325, LOC103342014, LOC103335664,
LOC103343130, LOC103333995, LOC103340037, LOC103343775, LOC103338242, LOC103328210, LOC103340360, LOC103342438, LOC103334670, LOC103340994, LOC103341043, LOC103336588, LOC103338443, LOC103336975, LOC103334503, LOC107880083, LOC103329845, LOC103324544, LOC103327130, LOC103324543, LOC103324138, LOC103333039, LOC103326749, LOC103332517, LOC103323855,
LOC103319721, LOC103321487, LOC103333605, LOC103324659, LOC103322169, LOC103320637, LOC103340200, LOC103322537, LOC103335499, LOC103320577, LOC103342852, LOC103342266, LOC103338359, LOC103323548, LOC103319594, LOC103341191, LOC103337506, LOC103342302, LOC103341475, LOC103340815, LOC103344163, LOC103325713, LOC107881836, LOC103320193, LOC103342634,
LOC103338691, LOC103325887, LOC103328978, LOC103338661, LOC103319172, LOC103342937, LOC103330011, LOC103320940, LOC103320149, LOC107880106, LOC103318840, LOC103339045, LOC103326632, LOC103320227, LOC103343068, LOC103329225, LOC103343094, LOC103342999, LOC103343216, LOC103323027, LOC103328483, LOC103339606, LOC103342907, LOC103321867, LOC103340213,
LOC103321341, LOC107880971, LOC103340146, LOC107880471, LOC103340998, LOC103319330, LOC103330623, LOC107881889, LOC103331802, LOC103333414, LOC103325406, LOC103324276, LOC103328427, LOC103322025, LOC103325194, LOC103341679, LOC103330800, LOC107880682, LOC103328414, LOC103341322, LOC103338377, LOC103341059, LOC103335566, LOC103330211, LOC103327811,
LOC103326964, LOC103319096, LOC107881697, LOC103341869, LOC103336620, LOC103328745, LOC103326042, LOC103333866, LOC103336885, LOC103323688, LOC103324538, LOC103342420, LOC103325352, LOC103322465, LOC103340813, LOC103332418, LOC103343116, LOC103321249, LOC107881843, LOC103324156, LOC103330742, LOC107880462, LOC103339950, LOC103323916, TRNAY-GUA,
LOC107880473, LOC103338518, LOC103338839, LOC103322966, LOC103328913, LOC103321682, LOC103325073, LOC103342546, LOC103333371, LOC103319593, LOC103327416, LOC103321165, LOC103340476, LOC103327718, LOC103334607, LOC103321242, LOC107881202, LOC103324394, LOC107880736, LOC103338781, LOC103338362, LOC103324347, LOC103342931, LOC103327163, LOC103342037,
LOC103319738, LOC103326790, LOC103341866, LOC103324094, TRNAL-CAG, TRNAN-GUU, LOC107880347, LOC103319921, LOC103323487, LOC103326791, LOC103330938, LOC103339650, LOC103340560, LOC103330210, LOC103343503, LOC103324348, LOC103329650, LOC103337149, LOC103330238, LOC103343708, LOC103322426, LOC107880460, LOC103323050, LOC103323182, LOC103336173,
LOC103323535, LOC103332223, LOC103323631, LOC103334256, LOC103335433, LOC103338203, LOC103335654, LOC103319075, LOC103335235, LOC103326332, LOC103336917, LOC103331050, LOC103337519, LOC103343497, LOC103328825, LOC103318787, LOC103340163, LOC103334564, LOC107881903, LOC103335984, LOC103323012, LOC103331032, LOC103342859, LOC103319841, LOC103335544,
LOC103332974, LOC103335040, LOC103320638, LOC103336741, LOC103344634, LOC103330574, LOC103322277, LOC103338265, LOC103339016, LOC103322998, LOC103326198, LOC103336156, LOC103328247, LOC103324504, LOC103344029, LOC103332276, LOC103328107, LOC103324902, LOC103338528

Regulon: LOC103327366 targets
Product: NAC domain-containing protein 54
